Organism: Pseudidiomarina homiensis. Proteins placed by automatic annotation (unreviewed entries).

Sub-pathway: L-seryl-tRNA(Sec) from L-serine and tRNA(Sec)
Step 1 of 1: serine--tRNA ligase (EC 6.1.1.11). Genes: serS (CWI70_02465, A0A432Y439)
  tRNA(Sec) + L-serine + ATP = L-seryl-tRNA(Sec) + AMP + diphosphate + H(+) [RHEA:42580]
  tRNA(Ser) + L-serine + ATP = L-seryl-tRNA(Ser) + AMP + diphosphate + H(+) [RHEA:12292]

Pathway: selenocysteinyl-tRNA(Sec) biosynthesis (aminoacyl-trna biosynthesis) in Pseudidiomarina homiensis.
